Pentose phosphate pathway in Sediminibacillus albus CGMCC 1 6502
Subsystem of EMBL GEMs Sediminibacillus albus CGMCC 1 6502, a genome-scale metabolic model of Sediminibacillus albus CGMCC 1 6502. It holds 10 reactions and 12 genes.
The model file names no subsystems; reactions are grouped by the subsystem or pathway that their identifiers have in BiGG, VMH, KEGG or MetaCyc, so a group may be only a fragment of its pathway.

reaction | equation | compartment | EC | gene rule | PMID
EDA: 2-dehydro-3-deoxy-phosphogluconate aldolase | 2-Dehydro-3-deoxy-D-gluconate 6-phosphate → Glyceraldehyde 3-phosphate + Pyruvate | cytosol | 4.1.2.55 | WP_093211265.1 | -
TALA: Transaldolase | Glyceraldehyde 3-phosphate + Sedoheptulose 7-phosphate ⇌ D-Erythrose 4-phosphate + D-Fructose 6-phosphate | cytosol | 2.2.1.2 | WP_093213741.1 | -
TKT2: Transketolase | D-Erythrose 4-phosphate + D-Xylulose 5-phosphate ⇌ D-Fructose 6-phosphate + Glyceraldehyde 3-phosphate | cytosol | 2.2.1.1 | WP_093210565.1 | -
TKT1: Transketolase | Alpha-D-Ribose 5-phosphate + D-Xylulose 5-phosphate ⇌ Glyceraldehyde 3-phosphate + Sedoheptulose 7-phosphate | cytosol | 2.2.1.1 | WP_093210565.1 | -
G6PDH2r: Glucose 6-phosphate dehydrogenase | D-Glucose 6-phosphate + NADP+ ⇌ 6-phospho-D-glucono-1,5-lactone + H+ + NADPH | cytosol | 1.1.1.49 | WP_093212684.1 | -
PGL: 6-phosphogluconolactonase | 6-phospho-D-glucono-1,5-lactone + H2O → 6-Phospho-D-gluconate + H+ | cytosol | 3.1.1.31 | WP_093212364.1 | -
GND: Phosphogluconate dehydrogenase | 6-Phospho-D-gluconate + NADP+ → CO2 + NADPH + D-Ribulose 5-phosphate | cytosol | 1.1.1.44 | WP_093212682.1 or WP_093212871.1 | -
RPE: Ribulose 5-phosphate 3-epimerase | D-Ribulose 5-phosphate ⇌ D-Xylulose 5-phosphate | cytosol | 5.1.3.1 | WP_093210829.1 or WP_093212768.1 | -
RPI: Ribose-5-phosphate isomerase | Alpha-D-Ribose 5-phosphate ⇌ D-Ribulose 5-phosphate | cytosol | 5.3.1.6 | WP_093213710.1 or WP_093213959.1 | -
G6PI: Glucose 6 phosphate isomerase | D-Glucose 6-phosphate ⇌ Beta D glucose 6 phosphate | cytosol | 5.3.1.9 | WP_093213398.1 | -